AHYPO_008342 targets
Amaranthus hypochondriacus, PlantRegMap

Method: promoter scan with the factor's binding motif, no further support

Genes with the motif in their promoter (656):
AHYPO_012552, AHYPO_006632, AHYPO_007708, AHYPO_003877, AHYPO_002323, AHYPO_013076, AHYPO_009157, AHYPO_012970, AHYPO_015489, AHYPO_005261, AHYPO_007344, AHYPO_019480, AHYPO_021356, AHYPO_009379, AHYPO_019556, AHYPO_000489, AHYPO_000688, AHYPO_008462, AHYPO_001446, AHYPO_019472, AHYPO_000883, AHYPO_013324, AHYPO_016552, AHYPO_013112, AHYPO_021537,
AHYPO_022576, AHYPO_018452, AHYPO_001278, AHYPO_010481, AHYPO_014573, AHYPO_009638, AHYPO_005335, AHYPO_005562, AHYPO_008882, AHYPO_007317, AHYPO_013647, AHYPO_009126, AHYPO_002772, AHYPO_000525, AHYPO_019030, AHYPO_002986, AHYPO_012853, AHYPO_007062, AHYPO_018119, AHYPO_008410, AHYPO_011268, AHYPO_011866, AHYPO_009886, AHYPO_021444, AHYPO_015519,
AHYPO_015385, AHYPO_016442, AHYPO_000197, AHYPO_018715, AHYPO_003415, AHYPO_003833, AHYPO_014968, AHYPO_016899, AHYPO_007866, AHYPO_000515, AHYPO_016036, AHYPO_013546, AHYPO_007536, AHYPO_004626, AHYPO_003501, AHYPO_002358, AHYPO_013642, AHYPO_010449, AHYPO_022992, AHYPO_016489, AHYPO_019803, AHYPO_019670, AHYPO_015872, AHYPO_006539, AHYPO_012707,
AHYPO_018127, AHYPO_002387, AHYPO_010623, AHYPO_013894, AHYPO_015979, AHYPO_004639, AHYPO_003045, AHYPO_022034, AHYPO_016999, AHYPO_012743, AHYPO_010773, AHYPO_020056, AHYPO_004096, AHYPO_005440, AHYPO_018385, AHYPO_000734, AHYPO_015193, AHYPO_017809, AHYPO_011353, AHYPO_017508, AHYPO_018925, AHYPO_012689, AHYPO_017359, AHYPO_006665, AHYPO_016658,
AHYPO_006433, AHYPO_004111, AHYPO_002051, AHYPO_018868, AHYPO_020375, AHYPO_005025, AHYPO_001379, AHYPO_001656, AHYPO_006613, AHYPO_007147, AHYPO_021061, AHYPO_019103, AHYPO_010930, AHYPO_009264, AHYPO_015248, AHYPO_000482, AHYPO_014645, AHYPO_015575, AHYPO_021547, AHYPO_012540, AHYPO_014294, AHYPO_003885, AHYPO_017066, AHYPO_015636, AHYPO_006935,
AHYPO_013866, AHYPO_006798, AHYPO_004094, AHYPO_004003, AHYPO_014403, AHYPO_007104, AHYPO_001245, AHYPO_014486, AHYPO_004128, AHYPO_019650, AHYPO_006635, AHYPO_001893, AHYPO_000527, AHYPO_009800, AHYPO_011445, AHYPO_002607, AHYPO_018466, AHYPO_001178, AHYPO_007138, AHYPO_006763, AHYPO_003416, AHYPO_020599, AHYPO_010332, AHYPO_016075, AHYPO_000035,
AHYPO_017380, AHYPO_007759, AHYPO_016948, AHYPO_007047, AHYPO_000807, AHYPO_008582, AHYPO_008573, AHYPO_005266, AHYPO_003823, AHYPO_010355, AHYPO_004708, AHYPO_015623, AHYPO_012023, AHYPO_008296, AHYPO_009534, AHYPO_004520, AHYPO_020971, AHYPO_002497, AHYPO_005162, AHYPO_018522, AHYPO_021422, AHYPO_022016, AHYPO_000150, AHYPO_014308, AHYPO_007474,
AHYPO_004805, AHYPO_021307, AHYPO_002605, AHYPO_020084, AHYPO_012694, AHYPO_008063, AHYPO_006552, AHYPO_020068, AHYPO_015525, AHYPO_003146, AHYPO_021679, AHYPO_019376, AHYPO_015120, AHYPO_015626, AHYPO_019342, AHYPO_010819, AHYPO_010026, AHYPO_018908, AHYPO_018394, AHYPO_014317, AHYPO_014775, AHYPO_013188, AHYPO_015732, AHYPO_019796, AHYPO_011376,
AHYPO_004986, AHYPO_001556, AHYPO_015401, AHYPO_020130, AHYPO_003967, AHYPO_022269, AHYPO_018847, AHYPO_011020, AHYPO_011854, AHYPO_015491, AHYPO_013020, AHYPO_005558, AHYPO_000111, AHYPO_008513, AHYPO_011327, AHYPO_014492, AHYPO_016779, AHYPO_014143, AHYPO_007552, AHYPO_016100, AHYPO_021863, AHYPO_018966, AHYPO_012483, AHYPO_016902, AHYPO_008553,
AHYPO_017005, AHYPO_004471, AHYPO_018097, AHYPO_004746, AHYPO_008977, AHYPO_021173, AHYPO_002808, AHYPO_012815, AHYPO_017847, AHYPO_020132, AHYPO_008231, AHYPO_002738, AHYPO_021742, AHYPO_011804, AHYPO_003325, AHYPO_008458, AHYPO_000733, AHYPO_018061, AHYPO_015584, AHYPO_003960, AHYPO_003372, AHYPO_017717, AHYPO_009123, AHYPO_001098, AHYPO_018102,
AHYPO_001409, AHYPO_015167, AHYPO_011380, AHYPO_021722, AHYPO_016277, AHYPO_005834, AHYPO_010326, AHYPO_020003, AHYPO_016235, AHYPO_009339, AHYPO_008002, AHYPO_014451, AHYPO_000360, AHYPO_015676, AHYPO_021749, AHYPO_011593, AHYPO_016414, AHYPO_011559, AHYPO_010193, AHYPO_004952, AHYPO_011897, AHYPO_015309, AHYPO_012666, AHYPO_012490, AHYPO_018582,
AHYPO_002874, AHYPO_012017, AHYPO_011490, AHYPO_004649, AHYPO_009948, AHYPO_006479, AHYPO_014266, AHYPO_016797, AHYPO_011865, AHYPO_000013, AHYPO_016827, AHYPO_022777, AHYPO_020712, AHYPO_018987, AHYPO_008644, AHYPO_022718, AHYPO_015492, AHYPO_010551, AHYPO_005607, AHYPO_008152, AHYPO_015000, AHYPO_019971, AHYPO_005752, AHYPO_011451, AHYPO_014268,
AHYPO_008917, AHYPO_009504, AHYPO_021162, AHYPO_021118, AHYPO_019844, AHYPO_013218, AHYPO_009327, AHYPO_007725, AHYPO_022301, AHYPO_012521, AHYPO_001485, AHYPO_017451, AHYPO_014476, AHYPO_014776, AHYPO_001831, AHYPO_021688, AHYPO_011961, AHYPO_004563, AHYPO_011663, AHYPO_018967, AHYPO_018426, AHYPO_005745, AHYPO_013508, AHYPO_016189, AHYPO_007678,
AHYPO_022035, AHYPO_012739, AHYPO_002944, AHYPO_001138, AHYPO_020123, AHYPO_002763, AHYPO_007810, AHYPO_021934, AHYPO_020850, AHYPO_019093, AHYPO_018827, AHYPO_011567, AHYPO_016184, AHYPO_007046, AHYPO_018400, AHYPO_011007, AHYPO_007610, AHYPO_015421, AHYPO_018992, AHYPO_006349, AHYPO_002840, AHYPO_016169, AHYPO_017477, AHYPO_006176, AHYPO_022120,
AHYPO_004668, AHYPO_019673, AHYPO_002161, AHYPO_003094, AHYPO_005794, AHYPO_005091, AHYPO_011757, AHYPO_006924, AHYPO_010153, AHYPO_011074, AHYPO_016381, AHYPO_020065, AHYPO_002813, AHYPO_018084, AHYPO_003508, AHYPO_009316, AHYPO_015425, AHYPO_001092, AHYPO_013041, AHYPO_001462, AHYPO_018134, AHYPO_001002, AHYPO_004372, AHYPO_021028, AHYPO_002722,
AHYPO_015375, AHYPO_019743, AHYPO_013503, AHYPO_014774, AHYPO_008742, AHYPO_012640, AHYPO_008128, AHYPO_018121, AHYPO_013541, AHYPO_020138, AHYPO_000501, AHYPO_010143, AHYPO_012039, AHYPO_012409, AHYPO_018201, AHYPO_019784, AHYPO_005868, AHYPO_002339, AHYPO_000719, AHYPO_020650, AHYPO_008360, AHYPO_020868, AHYPO_010395, AHYPO_007119, AHYPO_001950,
AHYPO_005310, AHYPO_022665, AHYPO_001293, AHYPO_000837, AHYPO_012817, AHYPO_004150, AHYPO_012243, AHYPO_000093, AHYPO_012037, AHYPO_012366, AHYPO_004644, AHYPO_002823, AHYPO_008097, AHYPO_022790, AHYPO_010823, AHYPO_006028, AHYPO_022647, AHYPO_007033, AHYPO_013203, AHYPO_000098, AHYPO_013798, AHYPO_020567, AHYPO_008673, AHYPO_003796, AHYPO_021149,
AHYPO_013753, AHYPO_014483, AHYPO_010429, AHYPO_012621, AHYPO_011244, AHYPO_016960, AHYPO_003265, AHYPO_016007, AHYPO_021016, AHYPO_000453, AHYPO_018062, AHYPO_003025, AHYPO_020739, AHYPO_006369, AHYPO_018277, AHYPO_000301, AHYPO_015764, AHYPO_008079, AHYPO_014695, AHYPO_022816, AHYPO_021219, AHYPO_001608, AHYPO_020137, AHYPO_020189, AHYPO_021051,
AHYPO_021264, AHYPO_011140, AHYPO_020502, AHYPO_010235, AHYPO_005138, AHYPO_021511, AHYPO_003954, AHYPO_011850, AHYPO_000382, AHYPO_007203, AHYPO_017374, AHYPO_023014, AHYPO_015470, AHYPO_005081, AHYPO_007918, AHYPO_022741, AHYPO_009588, AHYPO_016128, AHYPO_005874, AHYPO_013759, AHYPO_003748, AHYPO_020920, AHYPO_008834, AHYPO_022327, AHYPO_000703,
AHYPO_001448, AHYPO_001318, AHYPO_016022, AHYPO_017576, AHYPO_021899, AHYPO_021516, AHYPO_008672, AHYPO_016085, AHYPO_017408, AHYPO_011257, AHYPO_006807, AHYPO_008808, AHYPO_012207, AHYPO_012884, AHYPO_007512, AHYPO_008043, AHYPO_006815, AHYPO_003655, AHYPO_005771, AHYPO_015013, AHYPO_003266, AHYPO_007701, AHYPO_005224, AHYPO_002091, AHYPO_019863,
AHYPO_002841, AHYPO_009525, AHYPO_001913, AHYPO_001834, AHYPO_017958, AHYPO_021633, AHYPO_003148, AHYPO_019961, AHYPO_020233, AHYPO_005807, AHYPO_008746, AHYPO_022861, AHYPO_020512, AHYPO_018130, AHYPO_018007, AHYPO_012407, AHYPO_019645, AHYPO_003777, AHYPO_012048, AHYPO_009537, AHYPO_014641, AHYPO_015146, AHYPO_013576, AHYPO_002892, AHYPO_017001,
AHYPO_014973, AHYPO_017085, AHYPO_005937, AHYPO_001319, AHYPO_015256, AHYPO_009454, AHYPO_017422, AHYPO_015511, AHYPO_004242, AHYPO_012090, AHYPO_017219, AHYPO_000855, AHYPO_010356, AHYPO_010679, AHYPO_011387, AHYPO_021802, AHYPO_018044, AHYPO_013873, AHYPO_006871, AHYPO_008325, AHYPO_018275, AHYPO_004458, AHYPO_001784, AHYPO_019970, AHYPO_001003,
AHYPO_018159, AHYPO_008527, AHYPO_001732, AHYPO_014100, AHYPO_018305, AHYPO_012493, AHYPO_021692, AHYPO_003054, AHYPO_015327, AHYPO_008253, AHYPO_009301, AHYPO_009340, AHYPO_018282, AHYPO_020121, AHYPO_000354, AHYPO_008524, AHYPO_003393, AHYPO_007357, AHYPO_021581, AHYPO_021083, AHYPO_013501, AHYPO_005516, AHYPO_004854, AHYPO_005780, AHYPO_007740,
AHYPO_006416, AHYPO_007156, AHYPO_015129, AHYPO_003401, AHYPO_000977, AHYPO_010585, AHYPO_022637, AHYPO_009705, AHYPO_016048, AHYPO_013520, AHYPO_019891, AHYPO_007299, AHYPO_015560, AHYPO_013977, AHYPO_017609, AHYPO_011000, AHYPO_010959, AHYPO_019955, AHYPO_022416, AHYPO_017902, AHYPO_022246, AHYPO_021621, AHYPO_003656, AHYPO_020879, AHYPO_023013,
AHYPO_011924, AHYPO_001769, AHYPO_013402, AHYPO_022923, AHYPO_002837, AHYPO_007915, AHYPO_004399, AHYPO_000071, AHYPO_007789, AHYPO_021520, AHYPO_010682, AHYPO_006153, AHYPO_021031, AHYPO_018720, AHYPO_021087, AHYPO_004869, AHYPO_007000, AHYPO_017610, AHYPO_014353, AHYPO_007788, AHYPO_014847, AHYPO_007120, AHYPO_015955, AHYPO_005403, AHYPO_019236,
AHYPO_020836, AHYPO_000037, AHYPO_014038, AHYPO_021890, AHYPO_019681, AHYPO_017493, AHYPO_001773, AHYPO_015315, AHYPO_018116, AHYPO_000603, AHYPO_004777, AHYPO_006794, AHYPO_000656, AHYPO_019990, AHYPO_002523, AHYPO_006052, AHYPO_022352, AHYPO_013641, AHYPO_000157, AHYPO_021369, AHYPO_007301, AHYPO_018878, AHYPO_010729, AHYPO_017817, AHYPO_002756,
AHYPO_011372, AHYPO_006766, AHYPO_007618, AHYPO_013060, AHYPO_003702, AHYPO_004943
